# Cellular respiration > oxidative phosphorylation > ATP synthase complex > membrane MF0 subcomplex > subunit ATP6

Organism: Allium sativum
Source: MapMan bin assignment (PLAZA 5.0)

Genes assigned to this bin (2):
- Asa6G02760
- Asa7G00823

Identifier: 2.4.6.1.7
Parent bin: Cellular respiration > oxidative phosphorylation > ATP synthase complex > membrane MF0 subcomplex
